PpGpp biosynthesis in Anoxybacillus kestanbolensis

Class: Purine metabolism. Proteins placed by automatic annotation (unreviewed entries).

Sub-pathway: ppGpp from GTP
Step 1 of 2: GTP diphosphokinase (EC 2.7.6.5). Genes: BO219_09660 (A0A1V3FL43)
  GTP + ATP = guanosine 3'-diphosphate 5'-triphosphate + AMP [RHEA:22088]

Not placed at a step:
Other members. Genes: BO219_00170 (A0A1V3FX25)
